Organism: Mycobacterium florentinum. Proteins placed by automatic annotation (unreviewed entries).

Member: glucose-1-phosphate adenylyltransferase (EC 2.7.7.27). Genes: glgC (AWC05_15570, A0A1X1UEU4)
  alpha-D-glucose 1-phosphate + ATP + H(+) = ADP-alpha-D-glucose + diphosphate [RHEA:12120]

Pathway: capsule polysaccharide biosynthesis (capsule biogenesis) in Mycobacterium florentinum.
